Redox Metabolism in Gordonia effusa NBRC 100432
Subsystem of EMBL GEMs Gordonia effusa NBRC 100432, a genome-scale metabolic model of Gordonia effusa NBRC 100432. It holds 8 reactions and 12 genes.
The model file names no subsystems; reactions are grouped by the subsystem or pathway that their identifiers have in BiGG, VMH, KEGG or MetaCyc, so a group may be only a fragment of its pathway.

reaction | equation | compartment | EC | gene rule | PMID
BMNMSHS | Mycothiol (reduced) + Bimane → 2 H+ + Bimane conjugated mycothiol (mtb) | cytosol | - | - | -
Cys-1D-myo-inositol 2-deoxy-D-glucopyranoside synthase | ATP + L-Cysteine + 1D-myo-inositol 2-deoxy-D-glucopyranoside → AMP + 2 H+ + Diphosphate + Cys-1D-myo-inositol 2-deoxy-D-glucopyranoside | cytosol | - | WP_007319913.1 | -
CYTBD2 | 2 H+ [cytosol] + Menaquinol 8 [cytosol] + 0.5 O2 [cytosol] → H2O [cytosol] + Menaquinone 8 [cytosol] + 2 H+ [extracellular space] | several | - | WP_007319278.1 and WP_007319280.1 and WP_040525442.1 and WP_050949953.1 | -
Formyl coa hydrolase | Formyl-CoA + H2O → CoA + Formate + H+ | cytosol | 3.1.2.10 | WP_007317608.1 | -
MYCTR | NADP+ + 2 Mycothiol (reduced) ⇌ H+ + NADPH + Mycothiol (oxidized - dimer) | cytosol | - | WP_007318492.1 | -
MYCTR2 | Oxidized glutathione + 2 Mycothiol (reduced) ⇌ 2 Reduced glutathione + Mycothiol (oxidized - dimer) | cytosol | - | WP_007318492.1 | -
Peroxidase (multiple substrates) | Hydrogen peroxide + Methanol → Formaldehyde + 2 H2O | cytosol | 1.11.1.7 | WP_083837235.1 | -
Aldehyde dehydrogenase  formaldehyde  NAD | Formaldehyde + H2O + NAD+ → Formate + 2 H+ + NADH | cytosol | 1.2.1.46 | WP_007316517.1 or WP_007318923.1 or WP_007319123.1 or WP_007319404.1 | -

Genes: WP_007316517.1, WP_007318923.1, WP_007319123.1, WP_007319404.1, WP_007319913.1, WP_007319278.1, WP_007319280.1, WP_040525442.1, WP_050949953.1, WP_007317608.1, WP_007318492.1, WP_083837235.1